Organism: Zea mays
Source: MapMan bin assignment (MapMan store resource 537)

Genes assigned to this bin (1):
- LOC100285873 (U6 snRNA-associated Sm-like protein LSm4)

MapMan bin: RNA processing > pre-RNA splicing > U2-type-intron-specific major spliceosome > U6-associated LSm accessory ribonucleoprotein complex > component LSm4
Identifier: 16.1.1.7.4
Parent bin: RNA processing > pre-RNA splicing > U2-type-intron-specific major spliceosome > U6-associated LSm accessory ribonucleoprotein complex
